# Streptomycin biosynthesis - Pseudorhizobium banfieldiae
KEGG pathway rht00521
Organism: Pseudorhizobium banfieldiae (Prokaryotes > Bacteria > Alphaproteobacteria > Pseudorhizobium)
Genes are placed on KEGG's reference pathway by orthology. The organism may not use every step.
Class: Metabolism > Biosynthesis of other secondary metabolites

Streptomycin is an aminocyclitol-aminoglycoside antibiotic produced by Streptomyces griseus. Streptomycin consists of aminocyclitol (streptidine), 6-deoxyhexose (streptose), and N-methyl-L-glucosamine moieties, which are formed by independent biosynthetic pathways. All of the moieties are derived from D-glucose. The streptidine moiety is synthesized via myo-inositol, which is then oxidized at C-1 and transaminated to give scyllo-inosamine. After phosphorylation, the compound is transamidinated by arginine. The same procedure is repeated at the C-3 position. The streptose moiety is made from D-glucose via a dTDP-glucose pathway. The exact biosynthetic route for the N-methyl-L-glucosamine moiety is unknown, though the biosynthetic gene cluster have been proposed.

## dTDP-L-Rha biosynthesis, Glc-1P => dTDP-L-Rha (module M00793, complete in this genome)
1. D-Glucose 1-phosphate => dTDP-glucose. dTTP + D-Glucose 1-phosphate <=> Diphosphate + dTDP-glucose (R02328, EC 2.7.7.24). Catalysed by glucose-1-phosphate thymidylyltransferase: rmlA (NT26_3324).
2. dTDP-glucose => dTDP-4-oxo-6-deoxy-D-glucose. dTDP-glucose <=> dTDP-4-oxo-6-deoxy-D-glucose + H2O (R06513, EC 4.2.1.46). Catalysed by dTDP-glucose 4,6-dehydratase: rfbB (NT26_3322).
3. dTDP-4-oxo-6-deoxy-D-glucose <=> dTDP-4-dehydro-beta-L-rhamnose (R06514, EC 5.1.3.13). Catalysed by dTDP-4-dehydrorhamnose 3,5-epimerase: NT26_3321.
4. dTDP-4-dehydro-beta-L-rhamnose => dTDP-L-rhamnose. dTDP-L-rhamnose + NADP+ <=> dTDP-4-dehydro-beta-L-rhamnose + NADPH + H+ (R02777, EC 1.1.1.133). Catalysed by dTDP-4-dehydrorhamnose reductase: NT26_3323.

## Further reactions
- D-Glucose 1-phosphate <=> D-Glucose 6-phosphate (R08639, EC 5.4.2.2). Catalysed by phosphoglucomutase: pgm (NT26_2754).
- D-Glucose 6-phosphate <=> 1D-myo-Inositol 3-phosphate (R07324, EC 5.5.1.4). Catalysed by myo-inositol-1-phosphate synthase: NT26_0577.
- 1D-myo-Inositol 3-phosphate => myo-Inositol. 1D-myo-Inositol 3-phosphate + H2O <=> myo-Inositol + Orthophosphate (R01187, EC 3.1.3.25). Catalysed by myo-inositol-1(or 4)-monophosphatase: NT26_0426, suhB (NT26_2699), NT26_3251.
- myo-Inositol => 2,4,6/3,5-Pentahydroxycyclohexanone. myo-Inositol + NAD+ <=> 2,4,6/3,5-Pentahydroxycyclohexanone + NADH + H+ (R01183, EC 1.1.1.18). Catalysed by myo-inositol 2-dehydrogenase / D-chiro-inositol 1-dehydrogenase: idhA (NT26_3241).
- D-Glucose => D-Glucose 6-phosphate. ATP + D-Glucose <=> ADP + D-Glucose 6-phosphate (R00299, EC 2.7.1.2). Catalysed by glucokinase: glk (NT26_4084).

## Modules complete in this genome
- dTDP-L-Rha biosynthesis, Glc-1P => dTDP-L-Rha (M00793)
